MapMan bin: Protein homeostasis > ubiquitin-proteasome system > membrane-associated protein degradation > chloroplast-associated protein degradation (CHLORAD) > E3 ubiquitin protein ligase (SP1)
Species: Anthoceros agrestis
Database: MapMan bin assignment (PLAZA 5.0)
Identifier: 19.2.4.3.1
Parent bin: Protein homeostasis > ubiquitin-proteasome system > membrane-associated protein degradation > chloroplast-associated protein degradation (CHLORAD)

Genes assigned to this bin (1):
- AagrBONN_evm.TU.Sc2ySwM_368.2570
